One subsystem of Path2Models BMID000000141080, a genome-scale metabolic model of Picrophilus torridus (strain ATCC 700027 / DSM 9790 / JCM 10055 / NBRC 100828): 1 reaction and 1 gene.
The model assigns no subsystems; reactions are grouped by the KEGG pathway of their KEGG reaction, so a group may be only a fragment of its pathway. Arrows are two-way because the pipeline did not curate directions.

1. D-glycero-beta-D-manno-heptose-7-phosphate aldose-ketose-isomerase, EC 5.3.1.28
   sedoheptulose 7-phosphate(2-) ⇌ D-glycero-beta-D-manno-heptose 7-phosphate  (intracellular)
   Genes: PTO0676

Subsystem: Lipopolysaccharide biosynthesis